# Lipid metabolism > glycerolipid biosynthesis > phosphatidylethanolamine > CDP-ethanolamine pathway > CTP:phosphorylethanolamine cytidylyltransferase

Organism: Fragaria vesca
Source: MapMan bin assignment (PLAZA 5.0)

Genes assigned to this bin (2):
- FvH4_6g09110
- FvH4_4g06460

Identifier: 5.2.4.1.3
Parent bin: Lipid metabolism > glycerolipid biosynthesis > phosphatidylethanolamine > CDP-ethanolamine pathway
